AMP biosynthesis via de novo pathway in Ignicoccus islandicus DSM 13165

Class: Purine metabolism. Proteins placed by automatic annotation (unreviewed entries).

Sub-pathway: AMP from IMP
Step 1 of 2: adenylosuccinate synthase (EC 6.3.4.4). Genes: purA (EYM_06695, A0A0U2MA16)
  IMP + L-aspartate + GTP = N(6)-(1,2-dicarboxyethyl)-AMP + GDP + phosphate + 2 H(+) [RHEA:15753]
Step 2 of 2: adenylosuccinate lyase (EC 4.3.2.2). Genes: EYM_04415 (A0A0U3G0A4)
  N(6)-(1,2-dicarboxyethyl)-AMP = fumarate + AMP [RHEA:16853]
  (2S)-2-[5-amino-1-(5-phospho-beta-D-ribosyl)imidazole-4-carboxamido]succinate = 5-amino-1-(5-phospho-beta-D-ribosyl)imidazole-4-carboxamide + fumarate [RHEA:23920]
